Spermidine biosynthesis in Gluconobacter kanchanaburiensis NBRC 103587

Class: Amine and polyamine biosynthesis. Proteins placed by automatic annotation (unreviewed entries).

Sub-pathway: spermidine from putrescine
Step 1 of 1: spermidine synthase (EC 2.5.1.16). Genes: speE (GKA01_06870, A0A511B4W2)
  S-adenosyl 3-(methylsulfanyl)propylamine + putrescine = S-methyl-5'-thioadenosine + spermidine + H(+) [RHEA:12721]
